# Selenocompound metabolism - Lactiplantibacillus brownii
KEGG pathway lbs00450
Organism: Lactiplantibacillus brownii (Prokaryotes > Bacteria > Bacilli > Lactiplantibacillus)
Projected from a reference pathway through KEGG orthologs, so not all of it need apply to this organism.
Only part of this genome's gene assignments is listed here.
Class: Metabolism > Metabolism of other amino acids

[Reactions]
  L-Selenocysteine => L-Alanine + Hydrogen selenide. L-Selenocysteine + Reduced acceptor <=> Hydrogen selenide + L-Alanine + Acceptor (R03599, EC 4.4.1.16). Catalysed by cysteine desulfurase / selenocysteine lyase: sufS (MH1LPH_22810).
  Selenate => Adenylyl selenate. ATP + Selenate <=> Diphosphate + Adenylyl selenate (R04929, EC 2.7.7.4). Catalysed by sulfate adenylyltransferase: sat (MH1LPH_11370).
  L-Selenocysteine => L-Selenocystathionine. O-Phosphorylhomoserine + L-Selenocysteine <=> L-Selenocystathionine + Orthophosphate (R04944, EC 2.5.1.48). Catalysed by cystathionine gamma-synthase: cgs (MH1LPH_20210).
  L-Selenocystathionine => Selenohomocysteine. L-Selenocystathionine + H2O <=> Selenohomocysteine + Ammonia + Pyruvate (R04941, EC 4.4.1.13). Catalysed by cysteine-S-conjugate beta-lyase: cblA1 (MH1LPH_21500), cblA2 (MH1LPH_22610), cblA3 (MH1LPH_27570).
  Selenohomocysteine => L-Selenomethionine. Selenohomocysteine + 5-Methyltetrahydropteroyltri-L-glutamate <=> L-Selenomethionine + Tetrahydropteroyltri-L-glutamate (R09365, EC 2.1.1.14). Catalysed by 5-methyltetrahydropteroyltriglutamate--homocysteine methyltransferase: metE (MH1LPH_11350).
  L-Selenomethionine => Selenomethionyl-tRNA(Met). ATP + L-Selenomethionine + tRNA(Met) <=> AMP + Diphosphate + Selenomethionyl-tRNA(Met) (R04773, EC 6.1.1.10). Catalysed by methionyl-tRNA synthetase: metG (MH1LPH_03720).
  L-Selenocysteine => L-Selenocystathionine. O-Succinyl-L-homoserine + L-Selenocysteine <=> L-Selenocystathionine + Succinate (R04946, EC 2.5.1.48). Catalysed by cystathionine gamma-synthase: cgs.
  Selenite => Hydrogen selenide. Hydrogen selenide + 3 NADP+ + 3 H2O <=> Selenite + 3 NADPH + 5 H+ (R03596, EC 1.8.1.9). Catalysed by thioredoxin reductase (NADPH): trxB_1 (MH1LPH_05750), trxB_2 (MH1LPH_24700).
  Methylselenic acid => Methaneselenol. 2 NADPH + 2 H+ + Methylselenic acid <=> 2 NADP+ + 2 H2O + Methaneselenol (R09372, EC 1.8.1.9). Catalysed by thioredoxin reductase (NADPH): trxB_1, trxB_2.
